Purine salvage in Prevotella melaninogenica ATCC 25845

Genome GCF_000144405.1 (Bacteroidota); 3 of 5 orthologous groups present.

- XapA, Purine nucleoside phosphorylase (COG0005; EC 2.4.2.1): HMPREF0659_RS04205 (WP_004361080.1, 254 aa)
- Apt, Adenine/guanine phosphoribosyltransferases (COG0503; EC 2.4.2.7): HMPREF0659_RS00215 (WP_013264907.1, 176 aa), HMPREF0659_RS02335 (WP_013264458.1, 190 aa)
- HptA, Hypoxanthine-guanine phosphoribosyltransferase (COG0634; EC 2.4.2.8): HMPREF0659_RS01955 (WP_013264803.1, 179 aa)
Not found in this genome: DeoD (COG0813), Hpt1 (COG2236)
